Pathway: Protein export - Neisseria wadsworthii
KEGG pathway nwd03060
Organism: Neisseria wadsworthii (Prokaryotes > Bacteria > Betaproteobacteria > Neisseria)
Derived from the reference map by orthology, which does not show that the pathway is active here.
Class: Genetic Information Processing > Folding, sorting and degradation

The protein export is the active transport of proteins from the cytoplasm to the exterior of the cell, or to the periplasmic compartment in Gram-negative bacteria. The sec dependent pathway is the general protein export system that transports newly synthesized proteins into or across the cell membrane. The translocation channel is formed from a conserved trimeric membrane protein complex, called the Sec61/SecY complex. The twin-arginine translocation (Tat) pathway is another protein transport system that transports folded proteins in bacteria, archaea, and chloroplasts. Many Tat systems comprise three functionally different membrane proteins, TatA, TatB, and TatC, but TatA and TatE seem to have overlapping functions, with TatA having by far the more important role.

## Genes
* secY (H3L96_05635): preprotein translocase subunit SecY [K03076]
* secE (H3L96_01465): preprotein translocase subunit SecE [K03073]
* secG (H3L96_00665): preprotein translocase subunit SecG [K03075]
* secD (H3L96_06285): protein translocase subunit SecD [K03072]
* secF (H3L96_06280): protein translocase subunit SecF [K03074]
* yajC (H3L96_06290): preprotein translocase subunit YajC [K03210]
* yidC (H3L96_11975): membrane protein insertase YidC [K03217]
* secA (H3L96_07990): preprotein translocase subunit SecA [K03070; EC 7.4.2.8]
* secB (H3L96_04665): protein-export chaperone SecB [K03071]
* ffh (H3L96_07795): signal recognition particle protein [K03106; EC 3.6.5.4]
* ffs (H3L96_00715): signal recognition particle sRNA small type [K01983]
* ftsY (H3L96_03065): signal recognition particle-docking protein FtsY [K03110]
* tatA (H3L96_01615): Sec-independent protein translocase subunit TatA [K03116]
* tatB (H3L96_01610): twin-arginine translocase subunit TatB [K03117]
* tatC (H3L96_01605): twin-arginine translocase subunit TatC [K03118]
* lepB (H3L96_05975): signal peptidase I [K03100; EC 3.4.21.89]
* H3L96_06380: lipoprotein signal peptidase [K03101; EC 3.4.23.36]
